L-isoleucine biosynthesis in Rhodohalobacter mucosus

Class: Amino-acid biosynthesis. Proteins placed by automatic annotation (unreviewed entries).

Sub-pathway: 2-oxobutanoate from pyruvate
Step 1 of 3: (R)-citramalate synthase (EC 2.3.3.21). Genes: DDZ15_13985 (A0A316TPU7)
  pyruvate + acetyl-CoA + H2O = (3R)-citramalate + CoA + H(+) [RHEA:19045]

Sub-pathway: L-isoleucine from 2-oxobutanoate
Step 1 of 4: acetolactate synthase (EC 2.2.1.6). Genes: DDZ15_13995 (A0A316TM73), ilvB (DDZ15_14000, A0A316TTS9)
  2 pyruvate + H(+) = (2S)-2-acetolactate + CO2 [RHEA:25249]
Step 2 of 4: ketol-acid reductoisomerase (NADP(+)) (EC 1.1.1.86); ketol-acid reductoisomerase [NAD(P)(+)] (EC 1.1.1.383). Genes: ilvC (DDZ15_13990, A0A316TTT1)
  (2R)-2,3-dihydroxy-3-methylbutanoate + NADP(+) = (2S)-2-acetolactate + NADPH + H(+) [RHEA:22068]
  (2R,3R)-2,3-dihydroxy-3-methylpentanoate + NADP(+) = (S)-2-ethyl-2-hydroxy-3-oxobutanoate + NADPH + H(+) [RHEA:13493]
Step 3 of 4: dihydroxy-acid dehydratase (EC 4.2.1.9). Genes: ilvD (DDZ15_14005, A0A316TRQ0)
  (2R,3R)-2,3-dihydroxy-3-methylpentanoate = (S)-3-methyl-2-oxopentanoate + H2O [RHEA:27694]
  (2R)-2,3-dihydroxy-3-methylbutanoate = 3-methyl-2-oxobutanoate + H2O [RHEA:24809]
Step 4 of 4: branched-chain-amino-acid transaminase (EC 2.6.1.42). Genes: DDZ15_01515 (A0A316TTZ3)
  L-leucine + 2-oxoglutarate = 4-methyl-2-oxopentanoate + L-glutamate [RHEA:18321]
  L-isoleucine + 2-oxoglutarate = (S)-3-methyl-2-oxopentanoate + L-glutamate [RHEA:24801]
  L-valine + 2-oxoglutarate = 3-methyl-2-oxobutanoate + L-glutamate [RHEA:24813]
